Serine biosynthesis in TM7 phylum oral taxon 952 TM7x

Genome GCA_005697395.1 (Other_Bacteria); 1 of 4 orthologous groups present.

- GlyA, Glycine/serine hydroxymethyltransferase (COG0112; EC 2.1.2.1): FBF38_02940 (QCT41709.1, 422 aa)
  (6R)-5,10-methylene-5,6,7,8-tetrahydrofolate + glycine + H2O = (6S)-5,6,7,8-tetrahydrofolate + L-serine
Not found in this genome: SerA (COG0111), SerC (COG1932), SerB (COG0560)
